Organism: Achromobacter kerstersii. Proteins placed by automatic annotation (unreviewed entries).

Member: mannonate dehydratase (EC 4.2.1.8). Genes: LMG3441_03596 (A0A6S7BKF0)
  D-mannonate = 2-dehydro-3-deoxy-D-gluconate + H2O [RHEA:20097]

Pathway: pentose and glucuronate interconversion (carbohydrate metabolism) in Achromobacter kerstersii.
